Organism: Methylobacterium mesophilicum SR1.6/6. Proteins placed by automatic annotation (unreviewed entries).

Member: anhydro-N-acetylmuramic acid kinase (EC 2.7.1.170). Genes: anmK (MMSR116_13890, A0A6B9FJS8)
  1,6-anhydro-N-acetyl-beta-muramate + ATP + H2O = N-acetyl-D-muramate 6-phosphate + ADP + H(+) [RHEA:24952]

Pathway: 1,6-anhydro-N-acetylmuramate degradation (amino-sugar metabolism) in Methylobacterium mesophilicum SR1.6/6.
